Pathway: Autophagy - other - Prunus dulcis (almond)
KEGG pathway pdul04136
Organism: Prunus dulcis (almond) (Eukaryotes > Plants > Eudicots > Rose family)
Genes are placed on KEGG's reference pathway by orthology. The organism may not use every step.
Only part of this genome's gene assignments is listed here.
Class: Cellular Processes > Transport and catabolism

Interactions and regulation (reference wiring, genes placed by orthology):
* 117631841 [RAPTOR] binds 117636375 [MTOR].
* 117636375 [MTOR] binds 117635963 [MLST8].
* The complex of 117631841 [RAPTOR] + 117636375 [MTOR] + 117635963 [MLST8] inhibits the complex of 117631214 [ULK2] + 117618979 [ATG13]/117632030 [ATG13] + 117627114 [ATG11] + 117636176 [ATG101] by phosphorylation.
* The complex of 117631841 [RAPTOR] + 117636375 [MTOR] + 117635963 [MLST8] activates 117620043 [IGBP1].
* 117620043 [IGBP1] activates 117623236 [PPP2C] group (117623236 [PPP2C], 117627590 [PPP2C], 117630681 [PPP2C], 117634155 [PPP2C]).
* 117623236 [PPP2C] group inhibits the complex of 117631214 [ULK2] + 117618979 [ATG13]/117632030 [ATG13] + 117627114 [ATG11] + 117636176 [ATG101] by dephosphorylation.
* 117631214 [ULK2] activates 117618979 [ATG13]/117632030 [ATG13].
* 117618979 [ATG13]/117632030 [ATG13] binds 117636176 [ATG101] and 117627114 [ATG11].
* 117627114 [ATG11] binds 117636176 [ATG101].
* 117616780 [PIK3C3] activates 1-Phosphatidyl-D-myo-inositol by phosphorylation.
* 117612273 [ATG10L] activates 117622235 [ATG12].
* 117614976 [ATG5] binds 117622235 [ATG12].
* 117628859 [ATG16L1] binds the complex of 117622235 [ATG12] + 117614976 [ATG5].
* The complex of 117628859 [ATG16L1] + 117622235 [ATG12] + 117614976 [ATG5] indirectly activates 117620545 [GABARAP] group (117620545 [GABARAP], 117621098 [GABARAP], 117622601 [GABARAP], 117623898 [GABARAP], 117623900 [GABARAP], 117624095 [GABARAP], 117624200 [GABARAP], 117624734 [GABARAP], 117625141 [GABARAP], 117626391 [GABARAP], 117626758 [GABARAP], 117628385 [GABARAP], 117637746 [GABARAP]).
* The complex of 117628859 [ATG16L1] + 117622235 [ATG12] + 117614976 [ATG5] activates 117619096 [ATG3].
* 117619096 [ATG3] activates 117620545 [GABARAP] group.
* 117618570 [ATG4] activates 117620545 [GABARAP] group.
* 117618570 [ATG4] inhibits the complex of 117620545 [GABARAP] group + Phosphatidylethanolamine.
* 117626068 [ATG7] activates 117622235 [ATG12] and 117620545 [GABARAP] group.

Genes:
* 117616780: phosphatidylinositol 3-kinase, root isoform [K00914; EC 2.7.1.137]
* 117623236: serine/threonine-protein phosphatase PP2A catalytic subunit [K04382; EC 3.1.3.16]
* 117627590: serine/threonine-protein phosphatase PP2A catalytic subunit [K04382; EC 3.1.3.16]
* 117630681: serine/threonine-protein phosphatase PP2A-2 catalytic subunit [K04382; EC 3.1.3.16]
* 117634155: serine/threonine-protein phosphatase PP2A catalytic subunit isoform X1 [K04382; EC 3.1.3.16]
* 117636375: serine/threonine-protein kinase TOR isoform X1 [K07203; EC 2.7.11.1]
* 117631841: regulatory associated protein of mTOR [K07204]
* 117635963: target of rapamycin complex subunit LST8 [K08266]
* 117631214: serine/threonine-protein kinase ATG1c-like isoform X1 [K08269; EC 2.7.11.1]
* 117627114: autophagy-related protein 11 [K08330]
* 117618979: autophagy-related protein 13a [K08331]
* 117632030: autophagy-related protein 13b [K08331]
* 117619110: serine/threonine-protein kinase VPS15 [K08333; EC 2.7.11.1]
* 117619759: beclin-1-like protein [K08334]
* 117622235: ubiquitin-like protein ATG12 isoform X1 [K08336]
* 117626068: ubiquitin-like modifier-activating enzyme atg7 isoform X1 [K08337]
* 117614976: autophagy protein 5 isoform X1 [K08339]
* 117620545: autophagy-related protein 8C-like [K08341]
* 117621098: autophagy-related protein 8i-like [K08341]
* 117622601: autophagy-related protein 8i-like [K08341]
* 117623898: autophagy-related protein 8c-like isoform X1 [K08341]
* 117623900: autophagy-related protein 8C-like [K08341]
* 117624095: autophagy-related protein 8C-like [K08341]
* 117624200: uncharacterized protein LOC117624200 [K08341]
* 117624734: autophagy-related protein 8C-like [K08341]
* 117625141: autophagy-related protein 8c-like isoform X1 [K08341]
* 117626391: autophagy-related protein 8C-like [K08341]
* 117626758: uncharacterized protein LOC117626758 [K08341]
* 117628385: autophagy-related protein 8f [K08341]
* 117637746: autophagy-related protein 8C-like isoform X1 [K08341]
* 117618570: cysteine protease ATG4-like [K08342; EC 3.4.22.-]
* 117619096: autophagy-related protein 3 [K08343]
* 117620043: immunoglobulin-binding protein 1 [K17606]
* 117612273: ubiquitin-like-conjugating enzyme ATG10 [K17888]
* 117628859: autophagy-related protein 16 isoform X1 [K17890]
* 117636533: autophagy-related protein 2 [K17906]
* 117637761: autophagy-related protein 9 [K17907]
* 117615200: autophagy-related protein 18b isoform X1 [K17908]
* 117636176: autophagy-related protein 101 [K19730]
